Mitochondrial translation

Organism: Mus musculus
Source: Reactome R-MMU-5368287; GO: mitochondrial translation (GO:0032543)

Inferred computationally, by protein orthology, from the curated human pathway; names of forms and residue numbers follow that pathway's proteins.

Parent pathway: Translation
Child pathways:
- Mitochondrial ribosome-associated quality control
- Mitochondrial translation termination
- Mitochondrial translation elongation

PMID: 20186120, 24842111, 33966939, 22729854, 23958563, 33878294, 27029019, 24911204, 24362565, 24440477, 19716793, 24799711, 22959417, 22172991, 22986124, 34923906, 25088301, 23149385, 19962410, 20601428, 33243891

Participating genes (sub-pathways included) (106): ATP6, ATP8, Aurkaip1, COX1, COX2, COX3, CYTB, Chchd1, Dap3, Eral1, Gadd45gip1, Gfm1, Gfm2, Kdg4, Malsu1, Mief1, Mrpl1, Mrpl10, Mrpl11, Mrpl12, Mrpl13, Mrpl14, Mrpl15, Mrpl16, Mrpl17, Mrpl18, Mrpl19, Mrpl2, Mrpl20, Mrpl21, Mrpl22, Mrpl23, Mrpl24, Mrpl27, Mrpl28, Mrpl3, Mrpl30, Mrpl32, Mrpl33, Mrpl34, Mrpl35, Mrpl36, Mrpl37, Mrpl38, Mrpl39, Mrpl4, Mrpl40, Mrpl41, Mrpl42, Mrpl43, Mrpl44, Mrpl45, Mrpl46, Mrpl47, Mrpl48, Mrpl49, Mrpl50, Mrpl51, Mrpl52, Mrpl53, Mrpl54, Mrpl55, Mrpl57, Mrpl58, Mrpl9, Mrps10, Mrps11, Mrps12, Mrps14, Mrps15, Mrps16, Mrps17, Mrps18a, Mrps18b, Mrps18c, Mrps2, Mrps21, Mrps22, Mrps23, Mrps24, Mrps25, Mrps26, Mrps27, Mrps28, Mrps30, Mrps31, Mrps33, Mrps34, Mrps35, Mrps5, Mrps6, Mrps7, Mrps9, Mrrf, Mtnd1, Mtrf1, Mtrf1l, ND2, ND4, ND4L, ND5, ND6, Ndufab1, Oxa1l, Ptcd3, mt-Nd3